A KEGG organism pathway
Organism: Paracoccus ferrooxidans (Prokaryotes > Bacteria > Alphaproteobacteria > Paracoccus)
The steps and any description are KEGG's general ones. This genome's genes are matched to them by orthology.

Genes:
- cysE (E3U26_17740): serine O-acetyltransferase [K00640; EC 2.3.1.30]
- E3U26_21240: serine acetyltransferase [K00640; EC 2.3.1.30]

Name of this pathway: Exopolysaccharide biosynthesis - Paracoccus ferrooxidans
KEGG pathway pfeo00543
Class: Metabolism > Glycan biosynthesis and metabolism
